Transport, Inner Membrane in Parageobacillus thermoglucosidasius DSM 2542
Subsystem of EMBL GEMs Parageobacillus thermoglucosidasius DSM 2542, a genome-scale metabolic model of Parageobacillus thermoglucosidasius DSM 2542. It holds 97 reactions and 65 genes.
The model file names no subsystems; reactions are grouped by the subsystem or pathway that their identifiers have in BiGG, VMH, KEGG or MetaCyc, so a group may be only a fragment of its pathway.

reaction | equation | compartment | EC | gene rule | PMID
2-Acyl-sn-glycero-3-phosphatidate (n-C14:0) transporter via facilitated diffusion (periplasm) | 2-tetradecanoyl-sn-glycerol 3-phosphate [periplasm] => 2-tetradecanoyl-sn-glycerol 3-phosphate [cytosol] | several | - | - | -
2-Acyl-sn-glycero-3-phosphatidate (n-C16:0) transporter via facilitated diffusion (periplasm) | 2-hexadecanoyl-sn-glycerol 3-phosphate [periplasm] => 2-hexadecanoyl-sn-glycerol 3-phosphate [cytosol] | several | - | - | -
2-Acyl-sn-glycero-3-phosphatidate (n-C16:1) transporter via facilitated diffusion (periplasm) | 2-hexadec-9-enoyl-sn-glycerol 3-phosphate [periplasm] => 2-hexadec-9-enoyl-sn-glycerol 3-phosphate [cytosol] | several | - | - | -
2-Acyl-sn-glycero-3-phosphoethanolamine (n-C14:1) transporter via facilitated diffusion (periplasm) | 2-Acyl-sn-glycero-3-phosphoethanolamine (n-C14:1) [periplasm] => 2-Acyl-sn-glycero-3-phosphoethanolamine (n-C14:1) [cytosol] | several | - | - | -
2-Acyl-sn-glycero-3-phosphoethanolamine (n-C16:0) transporter via facilitated diffusion (periplasm) | 2-Acyl-sn-glycero-3-phosphoethanolamine (n-C16:0) [periplasm] => 2-Acyl-sn-glycero-3-phosphoethanolamine (n-C16:0) [cytosol] | several | - | - | -
2-Acyl-sn-glycero-3-phosphoethanolamine (n-C16:1) transporter via facilitated diffusion (periplasm) | 2-Acyl-sn-glycero-3-phosphoethanolamine (n-C16:1) [periplasm] => 2-Acyl-sn-glycero-3-phosphoethanolamine (n-C16:1) [cytosol] | several | - | - | -
2-Acyl-sn-glycero-3-phosphoethanolamine (n-C18:0) transporter via facilitated diffusion (periplasm) | 2-Acyl-sn-glycero-3-phosphoethanolamine (n-C18:0) [periplasm] => 2-Acyl-sn-glycero-3-phosphoethanolamine (n-C18:0) [cytosol] | several | - | - | -
4-hydroxybenzoaldehyde transport in via proton symport  (periplasm) | H+ [periplasm] + 4-Hydroxybenzaldehyde [periplasm] => H+ [cytosol] + 4-Hydroxybenzaldehyde [cytosol] | several | - | - | -
4 hydroxyphenylacetate transport in via proton symport periplasm | H+ [periplasm] + 4-Hydroxyphenylacetate [periplasm] => H+ [cytosol] + 4-Hydroxyphenylacetate [cytosol] | several | - | BCV53_RS09405 [WP_003251625_1] | -
Adenosine transport in via proton symport (periplasm) | Adenosine [periplasm] + H+ [periplasm] <=> Adenosine [cytosol] + H+ [cytosol] | several | - | - | -
D-alanyl-D-alanine (DalaDala) transport via ABC system (periplasm) | ATP [cytosol] + H2O [cytosol] + D-Alanyl-D-alanine [periplasm] => ADP [cytosol] + D-Alanyl-D-alanine [cytosol] + H+ [cytosol] + Phosphate [cytosol] | several | - | (BCV53_RS04995 [WP_003253237_1] and BCV53_RS14390 [WP_042383789_1] and BCV53_RS14400 [WP_042383791_1] and WP_072000109.1 and BCV53_RS14405 [WP_080695315_1]) or (BCV53_RS04995 [WP_003253237_1] and BCV53_RS14390 [WP_042383789_1] and BCV53_RS04990 [WP_042383959_1] and WP_072000109.1 and BCV53_RS14405 [WP_080695315_1]) or (BCV53_RS04995 [WP_003253237_1] and BCV53_RS14400 [WP_042383791_1] and BCV53_RS05000 [WP_042383957_1] and WP_072000109.1 and BCV53_RS14405 [WP_080695315_1]) | -
L-ascorbate transport via PEP:Pyr PTS (periplasm) | Phosphoenolpyruvate [cytosol] + L-Ascorbate [periplasm] => L-ascorbate-6-phosphate [cytosol] + Pyruvate [cytosol] | several | - | - | -
Aspartate transport via proton symport (2 H) (periplasm) | L-Aspartate [periplasm] + 2 H+ [periplasm] => L-Aspartate [cytosol] + 2 H+ [cytosol] | several | - | BCV53_RS06305 [WP_003252720_1] | -
L-aspartate transport in via proton symport (periplasm) | L-Aspartate [periplasm] + H+ [periplasm] => L-Aspartate [cytosol] + H+ [cytosol] | several | - | BCV53_RS17195 [WP_003248992_1] | -
Butanesulfonate transport via ABC system (periplasm) | ATP [cytosol] + H2O [cytosol] + Butanesulfonate [periplasm] => ADP [cytosol] + Butanesulfonate [cytosol] + H+ [cytosol] + Phosphate [cytosol] | several | - | (BCV53_RS18645 [WP_003248508_1] and BCV53_RS10530 [WP_003251282_1] and BCV53_RS10525 [WP_042385101_1]) or (BCV53_RS10720 [WP_003251190_1] and BCV53_RS10715 [WP_003251192_1] and BCV53_RS10710 [WP_003251194_1]) or (BCV53_RS10530 [WP_003251282_1] and BCV53_RS10520 [WP_003251286_1] and BCV53_RS10525 [WP_042385101_1]) or (BCV53_RS10520 [WP_003251286_1] and BCV53_RS04070 [WP_042384243_1] and BCV53_RS10525 [WP_042385101_1]) | -
Benzaldehyde transport in via proton symport (periplasm) | H+ [periplasm] + Benzaldehyde [periplasm] => H+ [cytosol] + Benzaldehyde [cytosol] | several | - | - | -
Benzoate transport in via proton symport (periplasm) | H+ [periplasm] + Benzoate [periplasm] => H+ [cytosol] + Benzoate [cytosol] | several | - | BCV53_RS03450 [WP_013401872_1] | -
Catechol transport via diffusion   periplasm | Catechol [periplasm] <=> Catechol [cytosol] | several | - | - | -
Cellobiose transport via PEPPyr PTS | Phosphoenolpyruvate [cytosol] + Cellobiose [extracellular space] => Pyruvate [cytosol] + 6pgg c [cytosol] | several | - | (BCV53_RS15155 [WP_003249745_1] and BCV53_RS15150 [WP_003249748_1] and celB [WP_003249752_1] and ptsP [WP_003252093_1] and BCV53_RS08110 [WP_003252094_1]) or (celB [WP_003250893_1] and BCV53_RS11645 [WP_003250894_1] and BCV53_RS11640 [WP_003250896_1] and ptsP [WP_003252093_1] and BCV53_RS08110 [WP_003252094_1]) | -
L-Cysteinylglycine (Cys-Gly) transport via ABC system (periplasm) | ATP [cytosol] + H2O [cytosol] + Cys-Gly [periplasm] => ADP [cytosol] + Cys-Gly [cytosol] + H+ [cytosol] + Phosphate [cytosol] | several | - | (BCV53_RS04995 [WP_003253237_1] and BCV53_RS14390 [WP_042383789_1] and BCV53_RS14400 [WP_042383791_1] and WP_072000109.1 and BCV53_RS14405 [WP_080695315_1]) or (BCV53_RS04995 [WP_003253237_1] and BCV53_RS14390 [WP_042383789_1] and BCV53_RS04990 [WP_042383959_1] and WP_072000109.1 and BCV53_RS14405 [WP_080695315_1]) or (BCV53_RS04995 [WP_003253237_1] and BCV53_RS14400 [WP_042383791_1] and BCV53_RS05000 [WP_042383957_1] and WP_072000109.1 and BCV53_RS14405 [WP_080695315_1]) | -
CO2 transporter via diffusion (periplasm) | CO2 [periplasm] <=> CO2 [cytosol] | several | - | none (spontaneous) | -
L-carnitine outward transport (H+ antiport) | L-Carnitine [periplasm] + H+ [periplasm] <=> L-Carnitine [cytosol] + H+ [cytosol] | several | - | WP_097948928.1 | -
L-cysteine export via facilitated transport | L-Cysteine [cytosol] => L-Cysteine [periplasm] | several | - | BCV53_RS13825 [WP_003250153_1] | -
Cytidine transport in via proton symport (periplasm) | Cytidine [periplasm] + H+ [periplasm] <=> Cytidine [cytosol] + H+ [cytosol] | several | - | - | -
Deoxyadenosine transport in via proton symport (periplasm) | Deoxyadenosine [periplasm] + H+ [periplasm] => Deoxyadenosine [cytosol] + H+ [cytosol] | several | - | - | -
D-arabinose transport via proton antiport (periplasm) | H+ [periplasm] + D Arabinose [cytosol] => H+ [cytosol] + D Arabinose [periplasm] | several | - | BCV53_RS11220 [WP_003251038_1] | -
Deoxycytidine transport in via proton symport (periplasm) | Deoxycytidine [periplasm] + H+ [periplasm] => Deoxycytidine [cytosol] + H+ [cytosol] | several | - | - | -
Deoxyguanosine transport in via proton symport (periplasm) | Deoxyguanosine [periplasm] + H+ [periplasm] => Deoxyguanosine [cytosol] + H+ [cytosol] | several | - | - | -
Ethanesulfonate transport via ABC system (periplasm) | ATP [cytosol] + H2O [cytosol] + Ethanesulfonate [periplasm] => ADP [cytosol] + Ethanesulfonate [cytosol] + H+ [cytosol] + Phosphate [cytosol] | several | - | (ssuC [WP_003247768_1] and BCV53_RS01690 [WP_035501691_1] and BCV53_RS09620 [WP_042383250_1]) or (BCV53_RS10720 [WP_003251190_1] and BCV53_RS10715 [WP_003251192_1] and BCV53_RS10710 [WP_003251194_1]) or (BCV53_RS10530 [WP_003251282_1] and BCV53_RS10520 [WP_003251286_1] and BCV53_RS10525 [WP_042385101_1]) | -
Ethanol reversible transport via diffusion (periplasm) | Ethanol [periplasm] <=> Ethanol [cytosol] | several | - | none (spontaneous) | -
Fatty-acid--CoA ligase (isovalerate transport via vectoral Co-A coupling) | ATP [cytosol] + Coenzyme A [cytosol] + H+ [periplasm] + 3-Methylbutanoic acid [periplasm] => AMP [cytosol] + H+ [cytosol] + Diphosphate [cytosol] + Isovaleryl-CoA [cytosol] | several | - | - | -
Iron (II) transport via ABC system (GTP) (periplasm) | GTP [cytosol] + H2O [cytosol] + Fe2+ [periplasm] => Fe2+ [cytosol] + GDP [cytosol] + H+ [cytosol] + Phosphate [cytosol] | several | - | era [WP_003249089_1] | -
Iron (III) transport via ABC system (GTP) (periplasm) | GTP [cytosol] + H2O [cytosol] + Fe3+ [periplasm] => Fe3+ [cytosol] + GDP [cytosol] + H+ [cytosol] + Phosphate [cytosol] | several | - | era [WP_003249089_1] | -
Enterochelin transport (secretion) | Enterochelin [cytosol] + H+ [periplasm] => H+ [cytosol] + Enterochelin [periplasm] | several | - | - | -
Fumarate transport via proton symport (2 H) (periplasm) | Fumarate [periplasm] + 2 H+ [periplasm] => Fumarate [cytosol] + 2 H+ [cytosol] | several | - | BCV53_RS06305 [WP_003252720_1] | -
Sn-glycerol-3-phosphoglycerol transport via ABC system (periplasm) | ATP [cytosol] + H2O [cytosol] + Glycerophosphoglycerol [periplasm] => ADP [cytosol] + Glycerophosphoglycerol [cytosol] + H+ [cytosol] + Phosphate [cytosol] | several | - | - | -
D-galacturonate transport via proton symport, reversible (periplasm) | D-Galacturonate [periplasm] + H+ [periplasm] <=> D-Galacturonate [cytosol] + H+ [cytosol] | several | - | BCV53_RS13845 [WP_013400709_1] | -
D-gluconate transport via proton symport, reversible (periplasm) | D-Gluconate [periplasm] + H+ [periplasm] <=> D-Gluconate [cytosol] + H+ [cytosol] | several | - | BCV53_RS11230 [WP_003251032_1] or BCV53_RS04050 [WP_003253550_1] or BCV53_RS03265 [WP_042384365_1] | -
D-glucuronate transport via proton symport, reversible (periplasm) | D-Glucuronate [periplasm] + H+ [periplasm] <=> D-Glucuronate [cytosol] + H+ [cytosol] | several | - | BCV53_RS13845 [WP_013400709_1] | -
L-glutamate transport via proton symport, reversible (periplasm) | L-Glutamate [periplasm] + H+ [periplasm] <=> L-Glutamate [cytosol] + H+ [cytosol] | several | - | BCV53_RS17195 [WP_003248992_1] | -
Glycerol-3-phosphate : phosphate antiporter (periplasm) | Phosphate [cytosol] + Glycerol 3-phosphate [periplasm] => Glycerol 3-phosphate [cytosol] + Phosphate [periplasm] | several | - | - | -
Glycerol transport via channel (periplasm) | Glycerol [cytosol] <=> Glycerol [periplasm] | several | - | none (spontaneous) | -
Guanosine transport in via proton symport (periplasm) | Guanosine [periplasm] + H+ [periplasm] => Guanosine [cytosol] + H+ [cytosol] | several | - | - | -
H2O transport via diffusion (periplasm) | H2O [periplasm] <=> H2O [cytosol] | several | - | none (spontaneous) | -
Hydrogen transport diffusion (periplasm) | H2 [periplasm] <=> H2 [cytosol] | several | - | none (spontaneous) | -
Hexanoate transport via proton symport, reversible (periplasm) | H+ [periplasm] + Hexanoate (n-C6:0) [periplasm] <=> H+ [cytosol] + Hexanoate (n-C6:0) [cytosol] | several | - | - | -
Hypoxanthine transport in via proton symport (periplasm) | H+ [periplasm] + Hypoxanthine [periplasm] => H+ [cytosol] + Hypoxanthine [cytosol] | several | - | - | -
L-isoleucine transport via ABC system (periplasm) | ATP [cytosol] + H2O [cytosol] + L-Isoleucine [periplasm] => ADP [cytosol] + H+ [cytosol] + L-Isoleucine [cytosol] + Phosphate [cytosol] | several | - | BCV53_RS00505 [WP_003248197_1] and BCV53_RS00280 [WP_003248285_1] and BCV53_RS00500 [WP_013400047_1] and BCV53_RS00495 [WP_013400048_1] and BCV53_RS00490 [WP_013400049_1] | -
Inosine transport in via proton symport (periplasm) | H+ [periplasm] + Inosine [periplasm] <=> H+ [cytosol] + Inosine [cytosol] | several | - | - | -
Isethionate transport via ABC system (periplasm) | ATP [cytosol] + H2O [cytosol] + Isethionic acid [periplasm] => ADP [cytosol] + H+ [cytosol] + Isethionic acid [cytosol] + Phosphate [cytosol] | several | - | (ssuC [WP_003247768_1] and BCV53_RS01690 [WP_035501691_1] and BCV53_RS09620 [WP_042383250_1]) or (BCV53_RS18645 [WP_003248508_1] and BCV53_RS10530 [WP_003251282_1] and BCV53_RS10525 [WP_042385101_1]) or (BCV53_RS10720 [WP_003251190_1] and BCV53_RS10715 [WP_003251192_1] and BCV53_RS10710 [WP_003251194_1]) or (BCV53_RS10530 [WP_003251282_1] and BCV53_RS10520 [WP_003251286_1] and BCV53_RS10525 [WP_042385101_1]) or (BCV53_RS10520 [WP_003251286_1] and BCV53_RS04070 [WP_042384243_1] and BCV53_RS10525 [WP_042385101_1]) | -
L-alanyl-L-glutamate transport in via proton symport (periplasm) | L-alanine-L-glutamate [periplasm] + H+ [periplasm] => L-alanine-L-glutamate [cytosol] + H+ [cytosol] | several | - | BCV53_RS14305 [WP_013400648_1] or WP_045844648.1 | -
L-cysteate transport via ABC system (periplasm) | ATP [cytosol] + H2O [cytosol] + L-Cysteate [periplasm] => ADP [cytosol] + H+ [cytosol] + Phosphate [cytosol] + L-Cysteate [cytosol] | several | - | BCV53_RS10720 [WP_003251190_1] and BCV53_RS10715 [WP_003251192_1] and BCV53_RS10710 [WP_003251194_1] | -
L-leucine transport via ABC system (periplasm) | ATP [cytosol] + H2O [cytosol] + L-Leucine [periplasm] => ADP [cytosol] + H+ [cytosol] + L-Leucine [cytosol] + Phosphate [cytosol] | several | - | BCV53_RS00505 [WP_003248197_1] and BCV53_RS00280 [WP_003248285_1] and BCV53_RS00500 [WP_013400047_1] and BCV53_RS00495 [WP_013400048_1] and BCV53_RS00490 [WP_013400049_1] | -
L-lysine transport in via proton symport (periplasm) | H+ [periplasm] + L-Lysine [periplasm] => H+ [cytosol] + L-Lysine [cytosol] | several | - | BCV53_RS14315 [WP_013876818_1] | -
D-Malate transport via proton symport (2 H) (periplasm) | 2 H+ [periplasm] + D-Malate [periplasm] => 2 H+ [cytosol] + D-Malate [cytosol] | several | - | BCV53_RS06305 [WP_003252720_1] | -
Malate transport via proton symport (2 H) (periplasm) | 2 H+ [periplasm] + L-Malate [periplasm] => 2 H+ [cytosol] + L-Malate [cytosol] | several | - | BCV53_RS06305 [WP_003252720_1] | -
Methanol reversible transport via diffusion (periplasm) | Methanol [periplasm] <=> Methanol [cytosol] | several | - | none (spontaneous) | -
Methanesulfonate transport via ABC system (periplasm) | ATP [cytosol] + H2O [cytosol] + Methanesulfonate [periplasm] => ADP [cytosol] + H+ [cytosol] + Methanesulfonate [cytosol] + Phosphate [cytosol] | several | - | (ssuC [WP_003247768_1] and BCV53_RS01690 [WP_035501691_1] and BCV53_RS09620 [WP_042383250_1]) or (BCV53_RS10720 [WP_003251190_1] and BCV53_RS10715 [WP_003251192_1] and BCV53_RS10710 [WP_003251194_1]) or (BCV53_RS10530 [WP_003251282_1] and BCV53_RS10520 [WP_003251286_1] and BCV53_RS10525 [WP_042385101_1]) | -
Orotate transport via proton symport (2 H) (periplasm) | 2 H+ [periplasm] + Orotate [periplasm] => 2 H+ [cytosol] + Orotate [cytosol] | several | - | BCV53_RS06305 [WP_003252720_1] | -
Oxalate:Formate antiporter (periplasm) | Formate [cytosol] + Oxalate [periplasm] <=> Oxalate [cytosol] + Formate [periplasm] | several | - | - | -
Phosphatidate transport via ABC system (n-C12:0, periplasm) | ATP [cytosol] + H2O [cytosol] + 1,2-didodecanoyl-sn-glycerol 3-phosphate [cytosol] => ADP [cytosol] + H+ [cytosol] + Phosphate [cytosol] + 1,2-didodecanoyl-sn-glycerol 3-phosphate [periplasm] | several | - | BCV53_RS13735 [WP_013400726_1] or BCV53_RS05945 [WP_013401599_1] | -
Phosphatidate transport via ABC system (n-C14:0, periplasm) | ATP [cytosol] + H2O [cytosol] + 1,2-ditetradecanoyl-sn-glycerol 3-phosphate [cytosol] => ADP [cytosol] + H+ [cytosol] + Phosphate [cytosol] + 1,2-ditetradecanoyl-sn-glycerol 3-phosphate [periplasm] | several | - | BCV53_RS13735 [WP_013400726_1] or BCV53_RS05945 [WP_013401599_1] | -
Phosphatidate transport via ABC system (n-C14:1, periplasm) | ATP [cytosol] + H2O [cytosol] + 1,2-ditetradec-7-enoyl-sn-glycerol 3-phosphate [cytosol] => ADP [cytosol] + H+ [cytosol] + Phosphate [cytosol] + 1,2-ditetradec-7-enoyl-sn-glycerol 3-phosphate [periplasm] | several | - | BCV53_RS13735 [WP_013400726_1] or BCV53_RS05945 [WP_013401599_1] | -
Phosphatidate transport via ABC system (n-C16:0, periplasm) | ATP [cytosol] + H2O [cytosol] + 1,2-dihexadecanoyl-sn-glycerol 3-phosphate [cytosol] => ADP [cytosol] + H+ [cytosol] + Phosphate [cytosol] + 1,2-dihexadecanoyl-sn-glycerol 3-phosphate [periplasm] | several | - | BCV53_RS13735 [WP_013400726_1] or BCV53_RS05945 [WP_013401599_1] | -
Phosphatidate transport via ABC system (n-C16:1, periplasm) | ATP [cytosol] + H2O [cytosol] + 1,2-dihexadec-9-enoyl-sn-glycerol 3-phosphate [cytosol] => ADP [cytosol] + H+ [cytosol] + Phosphate [cytosol] + 1,2-dihexadec-9-enoyl-sn-glycerol 3-phosphate [periplasm] | several | - | BCV53_RS13735 [WP_013400726_1] or BCV53_RS05945 [WP_013401599_1] | -
Phosphatidate transport via ABC system (n-C18:1, periplasm) | ATP [cytosol] + H2O [cytosol] + 1,2-dioctadec-11-enoyl-sn-glycerol 3-phosphate [cytosol] => ADP [cytosol] + H+ [cytosol] + Phosphate [cytosol] + 1,2-dioctadec-11-enoyl-sn-glycerol 3-phosphate [periplasm] | several | - | BCV53_RS13735 [WP_013400726_1] or BCV53_RS05945 [WP_013401599_1] | -
Phenylacetic acid transport via sodium symport MSF | Sodium [periplasm] + Phenylacetic acid [periplasm] <=> Sodium [cytosol] + Phenylacetic acid [cytosol] | several | - | - | -
Phosphatidylethanolamine transport via ABC system (n-C12:0, periplasm) | ATP [cytosol] + H2O [cytosol] + Phosphatidylethanolamine (didodecanoyl, n-C12:0) [cytosol] => ADP [cytosol] + H+ [cytosol] + Phosphate [cytosol] + Phosphatidylethanolamine (didodecanoyl, n-C12:0) [periplasm] | several | - | BCV53_RS13735 [WP_013400726_1] or BCV53_RS05945 [WP_013401599_1] or BCV53_RS13740 [WP_042385224_1] | -
Phosphatidylethanolamine transport via ABC system (n-C14:0, periplasm) | ATP [cytosol] + H2O [cytosol] + Phosphatidylethanolamine (ditetradecanoyl, n-C14:0) [cytosol] => ADP [cytosol] + H+ [cytosol] + Phosphate [cytosol] + Phosphatidylethanolamine (ditetradecanoyl, n-C14:0) [periplasm] | several | - | BCV53_RS13735 [WP_013400726_1] or BCV53_RS05945 [WP_013401599_1] | -
Phosphatidylethanolamine transport via ABC system (n-C14:1, periplasm) | ATP [cytosol] + H2O [cytosol] + Phosphatidylethanolamine (ditetradec-7-enoyl, n-C14:1) [cytosol] => ADP [cytosol] + H+ [cytosol] + Phosphate [cytosol] + Phosphatidylethanolamine (ditetradec-7-enoyl, n-C14:1) [periplasm] | several | - | BCV53_RS13735 [WP_013400726_1] or BCV53_RS05945 [WP_013401599_1] | -
Phosphatidylethanolamine transport via ABC system (n-C16:0, periplasm) | ATP [cytosol] + H2O [cytosol] + Phosphatidylethanolamine (dihexadecanoyl, n-C16:0) [cytosol] => ADP [cytosol] + H+ [cytosol] + Phosphate [cytosol] + Phosphatidylethanolamine (dihexadecanoyl, n-C16:0) [periplasm] | several | - | BCV53_RS13735 [WP_013400726_1] or BCV53_RS05945 [WP_013401599_1] or BCV53_RS13740 [WP_042385224_1] | -
Phosphatidylethanolamine transport via ABC system (n-C16:1, periplasm) | ATP [cytosol] + H2O [cytosol] + Phosphatidylethanolamine (dihexadec-9enoyl, n-C16:1) [cytosol] => ADP [cytosol] + H+ [cytosol] + Phosphate [cytosol] + Phosphatidylethanolamine (dihexadec-9enoyl, n-C16:1) [periplasm] | several | - | BCV53_RS13735 [WP_013400726_1] or BCV53_RS05945 [WP_013401599_1] or BCV53_RS13740 [WP_042385224_1] | -
Phosphatidylethanolamine transport via ABC system (n-C18:0, periplasm) | ATP [cytosol] + H2O [cytosol] + Phosphatidylethanolamine (dioctadecanoyl, n-C18:0) [cytosol] => ADP [cytosol] + H+ [cytosol] + Phosphate [cytosol] + Phosphatidylethanolamine (dioctadecanoyl, n-C18:0) [periplasm] | several | - | BCV53_RS13735 [WP_013400726_1] or BCV53_RS05945 [WP_013401599_1] or BCV53_RS13740 [WP_042385224_1] | -
Phosphatidylethanolamine transport via ABC system (n-C18:1, periplasm) | ATP [cytosol] + H2O [cytosol] + Phosphatidylethanolamine (dioctadec-11-enoyl, n-C18:1) [cytosol] => ADP [cytosol] + H+ [cytosol] + Phosphate [cytosol] + Phosphatidylethanolamine (dioctadec-11-enoyl, n-C18:1) [periplasm] | several | - | BCV53_RS13735 [WP_013400726_1] or BCV53_RS05945 [WP_013401599_1] or BCV53_RS13740 [WP_042385224_1] | -
Phosphatidylglycerophosphate transport via ABC system (n-C18:0, periplasm) | ATP [cytosol] + H2O [cytosol] + Phosphatidylglycerophosphate (dioctadecanoyl, n-C18:0) [cytosol] => ADP [cytosol] + H+ [cytosol] + Phosphate [cytosol] + Phosphatidylglycerophosphate (dioctadecanoyl, n-C18:0) [periplasm] | several | - | BCV53_RS13735 [WP_013400726_1] or BCV53_RS05945 [WP_013401599_1] or BCV53_RS13740 [WP_042385224_1] | -
Protoheme transport via ABC system (periplasm) | ATP [cytosol] + H2O [cytosol] + Protoheme [cytosol] => ADP [cytosol] + H+ [cytosol] + Phosphate [cytosol] + Protoheme [periplasm] | several | 3.6.3.41 | tgt [WP_003248927_1] and yajC [WP_003248928_1] and secDF [WP_003248932_1] | -
H+/Propionate symporter (periplasm) | H+ [periplasm] + Propionate (n-C3:0) [periplasm] => H+ [cytosol] + Propionate (n-C3:0) [cytosol] | several | - | - | -
3-phenylpropionate transport via proton symport, reversible (periplasm) | H+ [periplasm] + Phenylpropanoate [periplasm] <=> H+ [cytosol] + Phenylpropanoate [cytosol] | several | - | BCV53_RS18525 [WP_013400219_1] | -
L-Prolinylglycine (Pro-Gly) transport via ABC system (periplasm) | ATP [cytosol] + H2O [cytosol] + L-Prolinylglycine [periplasm] => ADP [cytosol] + H+ [cytosol] + Phosphate [cytosol] + L-Prolinylglycine [cytosol] | several | - | (BCV53_RS04995 [WP_003253237_1] and BCV53_RS14390 [WP_042383789_1] and BCV53_RS14400 [WP_042383791_1] and WP_072000109.1 and BCV53_RS14405 [WP_080695315_1]) or (BCV53_RS04995 [WP_003253237_1] and BCV53_RS14390 [WP_042383789_1] and BCV53_RS04990 [WP_042383959_1] and WP_072000109.1 and BCV53_RS14405 [WP_080695315_1]) or (BCV53_RS04995 [WP_003253237_1] and BCV53_RS14400 [WP_042383791_1] and BCV53_RS05000 [WP_042383957_1] and WP_072000109.1 and BCV53_RS14405 [WP_080695315_1]) | -
L-proline reversible transport via proton symport (periplasm) | H+ [periplasm] + L-Proline [periplasm] <=> H+ [cytosol] + L-Proline [cytosol] | several | - | BCV53_RS10675 [WP_003251208_1] or WP_097948928.1 | -
Putrescine transport via ABC system (periplasm) | ATP [cytosol] + H2O [cytosol] + Putrescine [periplasm] => ADP [cytosol] + H+ [cytosol] + Phosphate [cytosol] + Putrescine [cytosol] | several | 3.6.3.31 | BCV53_RS04345 [WP_003253449_1] | -
D-ribose transport via ABC system (periplasm) | ATP [cytosol] + H2O [cytosol] + D-Ribose [periplasm] => ADP [cytosol] + H+ [cytosol] + Phosphate [cytosol] + D-Ribose [cytosol] | several | 3.6.3.17 | BCV53_RS07905 [WP_042384964_1] or (rbsD [WP_003247723_1] and BCV53_RS07900 [WP_003252164_1] and BCV53_RS07910 [WP_013877277_1] and BCV53_RS07905 [WP_042384964_1]) | -
Salicin transport via PEPPyr  periplasm | Phosphoenolpyruvate [cytosol] + Salicin [periplasm] => Pyruvate [cytosol] + Salicin 6-phosphate [cytosol] | several | - | - | -
Spermidine transport out via proton antiport (periplasm) | Spermidine [cytosol] + H+ [periplasm] => H+ [cytosol] + Spermidine [periplasm] | several | - | BCV53_RS06265 [WP_013401574_1] or (BCV53_RS06260 [WP_003252740_1] and BCV53_RS06265 [WP_013401574_1]) | -
Sulfoacetate transport via ABC system (periplasm) | ATP [cytosol] + H2O [cytosol] + Sulfoacetate [periplasm] => ADP [cytosol] + H+ [cytosol] + Phosphate [cytosol] + Sulfoacetate [cytosol] | several | - | BCV53_RS10720 [WP_003251190_1] and BCV53_RS10715 [WP_003251192_1] and BCV53_RS10710 [WP_003251194_1] | -
Taurine transport via ABC system (periplasm) | ATP [cytosol] + H2O [cytosol] + Taurine [periplasm] => ADP [cytosol] + H+ [cytosol] + Phosphate [cytosol] + Taurine [cytosol] | several | 3.6.3.36 | (ssuC [WP_003247768_1] and BCV53_RS01690 [WP_035501691_1] and BCV53_RS09620 [WP_042383250_1]) or (BCV53_RS18645 [WP_003248508_1] and BCV53_RS10530 [WP_003251282_1] and BCV53_RS10525 [WP_042385101_1]) or (BCV53_RS10720 [WP_003251190_1] and BCV53_RS10715 [WP_003251192_1] and BCV53_RS10710 [WP_003251194_1]) or (BCV53_RS10530 [WP_003251282_1] and BCV53_RS10520 [WP_003251286_1] and BCV53_RS10525 [WP_042385101_1]) or (BCV53_RS10520 [WP_003251286_1] and BCV53_RS04070 [WP_042384243_1] and BCV53_RS10525 [WP_042385101_1]) | -
Thymidine transport in via proton symport (periplasm) | H+ [periplasm] + Thymidine [periplasm] <=> H+ [cytosol] + Thymidine [cytosol] | several | - | - | -
L-tyrosine reversible transport via proton symport (periplasm) | H+ [periplasm] + L-Tyrosine [periplasm] <=> H+ [cytosol] + L-Tyrosine [cytosol] | several | - | BCV53_RS06565 [WP_003252616_1] | -
UHBZ1t LPAREN pp RPAREN | H+ [periplasm] + 4-Hydroxybenzoate [periplasm] <=> 4-Hydroxybenzoate [cytosol] + H+ [cytosol] | several | - | - | -
Uridine transport in via proton symport (periplasm) | H+ [periplasm] + Uridine [periplasm] <=> H+ [cytosol] + Uridine [cytosol] | several | - | - | -
L-valine transport via ABC system (periplasm) | ATP [cytosol] + H2O [cytosol] + L-Valine [periplasm] => ADP [cytosol] + H+ [cytosol] + Phosphate [cytosol] + L-Valine [cytosol] | several | - | BCV53_RS00505 [WP_003248197_1] and BCV53_RS00280 [WP_003248285_1] and BCV53_RS00500 [WP_013400047_1] and BCV53_RS00495 [WP_013400048_1] and BCV53_RS00490 [WP_013400049_1] | -
Citrate transport via succinate antiport (periplasm) | Succinate [cytosol] + Citrate [periplasm] => Citrate [cytosol] + Succinate [periplasm] | several | - | BCV53_RS14540 [WP_003249954_1] | -
Succinate transport via proton symport (2 H) (periplasm) | 2 H+ [periplasm] + Succinate [periplasm] => 2 H+ [cytosol] + Succinate [cytosol] | several | - | BCV53_RS06305 [WP_003252720_1] | -
D-carnitine outward transport (H+ antiport) | D-Carnitine [periplasm] + H+ [periplasm] <=> D-Carnitine [cytosol] + H+ [cytosol] | several | - | WP_097948928.1 | -
L-carnitine/D-carnitine antiporter (periplasm) | D-Carnitine [cytosol] + L-Carnitine [periplasm] => L-Carnitine [cytosol] + D-Carnitine [periplasm] | several | - | - | -
Glutathione export via ABC system (cytoplasm to periplasm) | ATP [cytosol] + Reduced glutathione [cytosol] + H2O [cytosol] => ADP [cytosol] + H+ [cytosol] + Phosphate [cytosol] + Reduced glutathione [periplasm] | several | - | - | -
Reduced glutathione via ABC system (periplasm) | ATP [cytosol] + H2O [cytosol] + Reduced glutathione [periplasm] => ADP [cytosol] + Reduced glutathione [cytosol] + H+ [cytosol] + Phosphate [cytosol] | several | - | (nikB [WP_003251187_1] and BCV53_RS07390 [WP_013401448_1] and BCV53_RS14395 [WP_052518164_1] and BCV53_RS14405 [WP_080695315_1]) or (BCV53_RS07390 [WP_013401448_1] and BCV53_RS14400 [WP_042383791_1] and BCV53_RS14395 [WP_052518164_1] and BCV53_RS14405 [WP_080695315_1]) | -

Genes: BCV53_RS09405, BCV53_RS04995, BCV53_RS14390, BCV53_RS14400, WP_072000109.1, BCV53_RS14405, BCV53_RS04990, BCV53_RS05000, BCV53_RS06305, BCV53_RS17195, BCV53_RS18645, BCV53_RS10530, BCV53_RS10525, BCV53_RS10720, BCV53_RS10715, BCV53_RS10710, BCV53_RS10520, BCV53_RS04070, BCV53_RS03450, BCV53_RS15155, BCV53_RS15150, celB, ptsP, BCV53_RS08110, BCV53_RS11645, BCV53_RS11640, BCV53_RS14540, WP_097948928.1, BCV53_RS13825, BCV53_RS11220, ssuC, BCV53_RS01690, BCV53_RS09620, era, BCV53_RS13845, BCV53_RS11230, BCV53_RS04050, BCV53_RS03265, nikB, BCV53_RS07390, BCV53_RS14395, BCV53_RS00505, BCV53_RS00280, BCV53_RS00500, BCV53_RS00495, BCV53_RS00490, BCV53_RS14305, WP_045844648.1, BCV53_RS14315, BCV53_RS13735, BCV53_RS05945, BCV53_RS13740, tgt, yajC, secDF, BCV53_RS18525, BCV53_RS10675, BCV53_RS04345, BCV53_RS07905, rbsD, BCV53_RS07900, BCV53_RS07910, BCV53_RS06265, BCV53_RS06260, BCV53_RS06565